# Pertussis - Pollutimonas sp. M17
KEGG pathway poll05133
Organism: Pollutimonas sp. M17 (Prokaryotes > Bacteria > Betaproteobacteria > Pollutimonas)
Projected from a reference pathway through KEGG orthologs, so not all of it need apply to this organism.
Class: Human Diseases > Infectious disease: bacterial

Pertussis, also known as whooping cough, is an acute respiratory infectious disease caused by a bacteria called Bordetella Pertussis. The characteristic symptoms are paroxysmal cough, inspiratory wheezing and post-tussive vomiting. Following the inhalation of respiratory secretions from an infected individual, bacteria enter the upper respiratory tract and adhere to epithelial cells. Several adhesion factors have been implicated: the filamentous hemagglutinin (FHA), fimbriae, and pertactin (Prn). Pertussis toxin (Ptx) and adenylate cyclase toxin (ACT) have been identified so far as major protein toxins of B. pertussis. PTX is a hexameric AB5-type exotoxin. Catalytic A subunit catalyzes the ADP-ribosylation of the Gi subunits of the heterotrimeric G protein, then inhibits multiple downstream pathways. ACT is able to penetrate the cytoplasmic membrane of host cells and becomes activated through the cleavage and the binding of calmodulin (CaM). Activated ACT converts ATP to cyclic AMP and subverts cellular signaling pathways.

Genes:
  OEG81_09700: TolC family outer membrane protein [K12340]
  OEG81_16095: TolC family outer membrane protein [K12340]
